Organism: Cucumis melo
Source: MuskmelonCyc enzyme list, placed on PMN pathways by enzyme name (computationally predicted pathway/genome database)

Steps:
1. S-adenosyl-L-methionine + GTP + a reduced two electron carrier => (8S)-3',8-cyclo-7,8-dihydroguanosine 5'-triphosphate + L-methionine + 5'-deoxyadenosine + an oxidized electron carrier + H+ (EC 4.1.99.22)
   enzyme: GTP 3',8'-cyclase, encoded by MELO3C024139.2, MELO3C023505.2
2. (8S)-3',8-cyclo-7,8-dihydroguanosine 5'-triphosphate => cyclic pyranopterin phosphate + diphosphate (EC 4.6.1.17)
   enzyme: cyclic pyranopterin monophosphate synthase, encoded by MELO3C024139.2
3. cyclic pyranopterin phosphate + 2 thiocarboxylated [small subunit of molybdopterin synthase] + H2O => molybdopterin + 2 small subunit of molybdopterin synthase + 3 H+ (EC 2.8.1.12)
   enzyme: molybdopterin synthase, encoded by MELO3C022174.2, MELO3C014535.2
   follows step 5
4. a small subunit of molybdopterin synthase + ATP + H+ => a carboxy-adenylated [small subunit of molybdopterin synthase] + diphosphate (EC 2.7.7.80)
   enzyme: molybdopterin-synthase adenylyltransferase, encoded by MELO3C014186.2, MELO3C007214.2
5. a carboxy-adenylated [small subunit of molybdopterin synthase] + a [molybdopterin synthase sulfurtransferase]-S-sulfanyl-L-cysteine + a reduced two electron carrier => a thiocarboxylated [small subunit of molybdopterin synthase] + a [molybdopterin synthase sulfurtransferase]-L-cysteine + AMP + an oxidized electron carrier + H+ (EC 2.8.1.11)
   enzyme: molybdopterin synthase sulfurtransferase, encoded by MELO3C014186.2, MELO3C007214.2
6. H+ + molybdopterin + ATP => adenylyl-molybdopterin + diphosphate (EC 2.7.7.75)
   enzyme: molybdopterin adenylyltransferase, encoded by MELO3C015599.2
   follows step 3
7. adenylyl-molybdopterin + molybdate + H+ => MoO2-molybdopterin cofactor + AMP + H2O (EC 2.10.1.1)
   enzyme: molybdopterin molybdotransferase, encoded by MELO3C015599.2
8. L-cysteine + an [L-cysteine desulfurase]-L-cysteine <=> L-alanine + an [L-cysteine desulfurase]-S-sulfanyl-L-cysteine (EC 2.8.1.7)
   enzyme: L-cysteine:[protein cysteine] sulfurtransferase, encoded by MELO3C007668.2, MELO3C008050.2, MELO3C025126.2, MELO3C028223.2, MELO3C012755.2, MELO3C014533.2, MELO3C014598.2

Genes (14): MELO3C024139.2, MELO3C023505.2, MELO3C022174.2, MELO3C014535.2, MELO3C014186.2, MELO3C007214.2, MELO3C015599.2, MELO3C007668.2, MELO3C008050.2, MELO3C025126.2, MELO3C028223.2, MELO3C012755.2, MELO3C014533.2, MELO3C014598.2

The pathway described above is: molybdenum cofactor biosynthesis

Identifier: PWY-6823
Pathway class: Molybdenum-Containing Cofactor Biosynthesis
Linked pathways: molybdopterin -> molybdenum cofactor biosynthesis
Evidence in the reference record: experimental

Summary (from the reference record of this pathway):
General Background The transition element molybdenum (Mo) has been long known as an essential micronutrient across the kingdoms of plants, animals, fungi and bacteria. However, molybdate itself is catalytically inactive and, with the exception of bacterial nitrogenase, needs to be activated through complexation by a special cofactor. There are several molybdenum cofactors, including molybdopterin (MPT), guanylyl molybdenum cofactor (MGD), cytidylyl molybdenum cofactor, or others [PMID 1587808]. The chemical nature and biosynthesis of molybdenum cofactors have been investigated in detail in bacteria [PMID 7836363, 8514783, 8514782, 1587808, 14761975] and plants [PMID 16669776, 16784786, 12147719, 16234918, 9421926]. All of the different cofactors are synthesized from molybdopterin (MPT). The variability of the molybdenum cofactors found in bacteria is achieved by the attachment of GMP, AMP, IMP, or CMP to the phosphate group of MPT. The MPT structure is conserved in all organisms and it has been demonstrated that its biosynthesis is preserved in bacteria and plants alike. It is produced from GTP via cyclic pyranopterin monophosphate (precursor Z) in two steps catalyzed by cyclic pyranopterin monophosphate synthase and molybdopterin synthase [PMID 7890743]. The small subunits of MPT synthases from different organisms (such as the bacterial MoaD protein) contain a double glycine motif at the C terminus. The free carboxylate group of the terminal glycine is activated by an accessory protein (MoeB in bacteria, MOCS3 in humans and Cnx5 in plants) to a carboxy-adenylate form, which is then sulfurylated by a sulfurase, resulting in a thiocarboxylate. Each small subunit in the complex donates the sulfur atom of the thiocarboxylate to cyclic pyranopterin monophosphate, resulting in formation of molybdopterin [PMID 11459846]. The insertion of Mo into molybdopterin, forming the biologically active prosthetic group, is catalyzed in eukaryotes by a multifunctional two-domain protein. The protein first activates molybdopterin to adenylyl-molybdopterin [PMID 15504727, 9341109, 11554796, 12590921, 10823911] and then inserts molybdate into the cofactor in a step that involves AMP cleavage [PMID 16636046, 15504727]. In a somewhat analogous manner, in Escherichia coli the MoeA protein mediates ligation of Mo to molybdopterin while the MogA protein enhances this process in an ATP-dependent manner [PMID 17198377]. The insertion of Mo coincides with the release of copper bound to the molybdopterin dithiolate sulfur [PMID 15306815] which seems to play a more stabilizing role of MPT-AMP than being actively involved in Mo insertion [PMID 16636046]. About This Pathway A difference between the prokaryotic and eukaryotic pathways occurs early in the pathway. In the bacterial pathway, the cysteine desulfurase (IscS) transfers a sulfur atom from L-cysteine directly to the small subunit of the MPT synthase, MoaD. In the eukaryotic pathway the sulfur from L-cysteine is first transferred to a cysteine desulfurylase (NFS1) [PMID 18650437], which transfers it to the sulfurylase domain of MOCS3. The latter transfers the sulfur to the small subunit of the molybdopterin synthase. Other differences between the two pathways are at the enzyme level. Some of the eukaryotic enzymes are fusion proteins with two functional domains, each catalyzing a different step in the pathway, while the bacterial proteins are single domain enzymes and catalyze only a single step.
